Protoheme biosynthesis in Chitinophaga lutea

Class: Porphyrin-containing compound metabolism. Proteins placed by automatic annotation (unreviewed entries).

Sub-pathway: protoheme from protoporphyrin-IX
Step 1 of 1: protoporphyrin ferrochelatase (EC 4.98.1.1); coproporphyrin ferrochelatase (EC 4.99.1.9). Genes: hemH (EGT74_20405, A0A3N4Q092)
  heme b + 2 H(+) = protoporphyrin IX + Fe(2+) [RHEA:22584]
  Fe-coproporphyrin III + 2 H(+) = coproporphyrin III + Fe(2+) [RHEA:49572]
